# Taurine and hypotaurine metabolism - Elioraea tepida
KEGG pathway elio00430
Organism: Elioraea tepida (Prokaryotes > Bacteria > Alphaproteobacteria > Elioraea)
The steps and any description are KEGG's general ones. This genome's genes are matched to them by orthology.
Class: Metabolism > Metabolism of other amino acids

Reactions
  Acetyl phosphate <=> Acetate. ATP + Acetate <=> ADP + Acetyl phosphate (R00315, EC 2.7.2.1). Catalysed by acetate kinase: KO353_13340.
  L-Glutamate => 2-Oxoglutarate. L-Glutamate + NAD+ + H2O <=> 2-Oxoglutarate + Ammonia + NADH + H+ (R00243, EC 1.4.1.2). Catalysed by glutamate dehydrogenase: KO353_09820.
  Taurine => 5-L-Glutamyl-taurine. (5-L-Glutamyl)-peptide + Taurine <=> Peptide + 5-L-Glutamyl-taurine (R01687, EC 2.3.2.2). Catalysed by gamma-glutamyltranspeptidase / glutathione hydrolase: KO353_12035, ggt (KO353_00985), KO353_01130, KO353_10025.
